Protein export - Streptococcus pseudoporcinus
KEGG pathway spsu03060
Organism: Streptococcus pseudoporcinus (Prokaryotes > Bacteria > Bacilli > Streptococcus)
Derived from the reference map by orthology, which does not show that the pathway is active here.
Class: Genetic Information Processing > Folding, sorting and degradation

Genes
* secY_1 (NCTC13786_00809): preprotein translocase subunit SecY [K03076]
* secY_2 (NCTC13786_01115): preprotein translocase subunit [K03076]
* secE (NCTC13786_01312): preprotein translocase subunit [K03073]
* secG (NCTC13786_01819): preprotein translocase subunit SecG [K03075]
* yajC (NCTC13786_00904): preprotein translocase subunit YajC [K03210]
* misCA (NCTC13786_01393): membrane protein OxaA 1 [K03217]
* yidC (NCTC13786_01693): OxaA-like protein [K03217]
* secA2 (NCTC13786_00805): preprotein translocase subunit SecA [K03070; EC 7.4.2.8]
* secA (NCTC13786_01506): preprotein translocase, SecA subunit [K03070; EC 7.4.2.8]
* ffh (NCTC13786_00211): signal recognition particle protein [K03106; EC 3.6.5.4]
* ftzY (NCTC13786_01859): cell division protein [K03110]
* soj (NCTC13786_00090): sporulation initiation inhibitor protein [K01551; EC 7.3.2.7, 7.3.-.-]
* spsB (NCTC13786_00307): Signal peptidase I [K03100; EC 3.4.21.89]
* lepB (NCTC13786_00977): Signal peptidase [K03100; EC 3.4.21.89]
* spi (NCTC13786_01480): signal peptidase I [K03100; EC 3.4.21.89]
* lspA (NCTC13786_02043): lipoprotein signal peptidase [K03101; EC 3.4.23.36]
